Amino acid metabolism > biosynthesis > shikimate family > shikimate pathway > chorismate synthase
Physcomitrium patens, MapMan bin assignment (PLAZA 5.0)

Identifier: 4.1.5.1.6
Parent bin: Amino acid metabolism > biosynthesis > shikimate family > shikimate pathway

Genes assigned to this bin (1):
- LOC112289302 (chorismate synthase 2, chloroplastic)
